Organism: Ancylobacter rudongensis. Proteins placed by automatic annotation (unreviewed entries).

Member: 3-phospho-D-glycerate guanylyltransferase (EC 2.7.7.106). Genes: fbiD (SAMN05660859_1569, A0A1G4RDM9)
  (2R)-3-phosphoglycerate + GTP + H(+) = 3-[(R)-glyceryl]-diphospho-5'-guanosine + diphosphate [RHEA:63440]

Pathway: coenzyme F420 biosynthesis (cofactor biosynthesis) in Ancylobacter rudongensis.
